A KEGG organism pathway
Organism: Pogoniulus pusillus (red-fronted tinkerbird) (Eukaryotes > Animals > Birds > other Telluraves)
The steps and any description are KEGG's general ones. This genome's genes are matched to them by orthology.
Only part of this genome's gene assignments is listed here.

## Interactions and regulation (reference wiring, genes placed by orthology)
Key: -> activation, -| inhibition, => induced expression, =| repressed expression, --- binding, -+- dissociation, ..> indirect effect, -/- lost interaction, ... state change.
the complex of EEA1 + RAB5A/RAB5C --- PIK3C3
the complex of DYNC1H1 group (DYNC1H1, DYNC2H1, DYNC1I2, DYNC1I1, DYNC1LI2, DYNC1LI1) + RAB7A/RAB7B + RILP --- the complex of TUBA1B group (TUBA1B, TUBA1A, TUBA8, 135174980 [TUBA], 135174981 [TUBA], 135176621 [TUBA], 135186754 [TUBA], 135186762 [TUBA], 135191300 [TUBA]) + TUBB6 group (TUBB6, TUBB3, TUBB1, TUBB4B, 135184903 [TUBB], 135184905 [TUBB])
TUBA1B group --- TUBB6 group

## Genes
PIK3C3 (135193049): phosphatidylinositol 3-kinase [K00914; EC 2.7.1.137]
PIKFYVE (135185138): 1-phosphatidylinositol-3-phosphate 5-kinase [K00921; EC 2.7.1.150]
PIK3CB (135187065): phosphatidylinositol-4,5-bisphosphate 3-kinase catalytic subunit alpha/beta/delta [K00922; EC 2.7.1.153]
PIK3CA (135187174): phosphatidylinositol-4,5-bisphosphate 3-kinase catalytic subunit alpha/beta/delta [K00922; EC 2.7.1.153]
PIK3CD (135190655): phosphatidylinositol-4,5-bisphosphate 3-kinase catalytic subunit alpha/beta/delta [K00922; EC 2.7.1.153]
135186726: intestinal-type alkaline phosphatase-like [K01077; EC 3.1.3.1]
135192110: cathepsin G [K01319; EC 3.4.21.20]
CTSB (135177043): cathepsin B [K01363; EC 3.4.22.1]
135192309: cathepsin L [K01365; EC 3.4.22.15]
CTSL (135193097): cathepsin L [K01365; EC 3.4.22.15]
CTSK (135192555): cathepsin K [K01371; EC 3.4.22.38]
CTSD (135185939): cathepsin D [K01379; EC 3.4.23.5]
DNM3 (135177372): dynamin 1/3 [K01528; EC 3.6.5.5]
DNM1 (135190238): dynamin 1/3 [K01528; EC 3.6.5.5]
ATP6V1H (135189750): V-type H+-transporting ATPase subunit H [K02144]
ATP6V1A (135175183): V-type H+-transporting ATPase subunit A [K02145; EC 7.1.2.2]
135192792: V-type H+-transporting ATPase subunit A [K02145; EC 7.1.2.2]
ATP6V0D2 (135181089): V-type H+-transporting ATPase subunit d [K02146]
ATP6V0D1 (135184623): V-type H+-transporting ATPase subunit d [K02146]
ATP6V1B1 (135179747): V-type H+-transporting ATPase subunit B [K02147]
ATP6V1B2 (135192379): V-type H+-transporting ATPase subunit B [K02147]
ATP6V1C2 (135176884): V-type H+-transporting ATPase subunit C [K02148]
ATP6V1C1 (135181163): V-type H+-transporting ATPase subunit C [K02148]
ATP6V1D (135175653): V-type H+-transporting ATPase subunit D [K02149]
ATP6V1E1 (135182036): V-type H+-transporting ATPase subunit E [K02150]
ATP6V1F (135175004): V-type H+-transporting ATPase subunit F [K02151]
ATP6V1G3 (135177836): V-type H+-transporting ATPase subunit G [K02152]
ATP6V1G1 (135190182): V-type H+-transporting ATPase subunit G [K02152]
135176041: V-type H+-transporting ATPase subunit e [K02153]
ATP6V0E1 (135185250): V-type H+-transporting ATPase subunit e [K02153]
ATP6V0A4 (135181942): V-type H+-transporting ATPase subunit a [K02154]
TCIRG1 (135185997): V-type H+-transporting ATPase subunit a [K02154]
ATP6V0A2 (135188991): V-type H+-transporting ATPase subunit a [K02154]
ATP6V0A1 (135191729): V-type H+-transporting ATPase subunit a [K02154]
ATP6V0C (135180577): V-type H+-transporting ATPase 16kDa proteolipid subunit [K02155]
PIK3R1 (135173696): phosphoinositide-3-kinase regulatory subunit alpha/beta/delta [K02649]
PIK3R3 (135177530): phosphoinositide-3-kinase regulatory subunit alpha/beta/delta [K02649]
PIK3R2 (135192253): phosphoinositide-3-kinase regulatory subunit alpha/beta/delta [K02649]
ATP6V0B (135177576): V-type H+-transporting ATPase 21kDa proteolipid subunit [K03661]
ATP6AP1 (135174650): V-type H+-transporting ATPase S1 subunit [K03662]
C3 (135174381): complement C3 [K03990]
135191530: complement component (3b/4b) receptor 1 [K04011]
RAC1 (135180917): Ras-related C3 botulinum toxin substrate 1 [K04392]
DCTN1 (135179446): (RefSeq) dynactin subunit 1 isoform X1 [K04648]
THBS4 (135173725): thrombospondin 2/3/4/5 [K04659]
THBS2 (135183445): thrombospondin 2/3/4/5 [K04659]
COMP (135192145): thrombospondin 2/3/4/5 [K04659]
THBS3 (135192730): thrombospondin 2/3/4/5 [K04659]
CFTR (135174673): cystic fibrosis transmembrane conductance regulator [K05031; EC 5.6.1.6]
135178306: toll-like receptor 1 [K05398]
ACTG1 (135179210): (RefSeq) actin, cytoplasmic 2 [K05692]
ACTB (135180839): (RefSeq) actin, cytoplasmic 1 [K05692]
135182803: actin, cytoplasmic type 5 [K05692]
ITGB1 (135185668): integrin beta 1 [K05719]
SYK (135193273): spleen tyrosine kinase [K05855; EC 2.7.10.2]
CD36 (135175138): CD36 antigen [K06259]
ITGB2 (135184541): integrin beta 2 [K06464]
ITGA2 (135173627): integrin alpha 2 [K06481]
ITGA5 (135173825): integrin alpha 5 [K06484]
ITGAV (135183282): integrin alpha V [K06487]
ITGB3 (135191845): integrin beta 3 [K06493]
LAMP1 (135175500): lysosomal-associated membrane protein 1/2 [K06528]
LAMP2 (135184034): lysosomal-associated membrane protein 1/2 [K06528]
ITGB5 (135182528): integrin beta 5 [K06588]
135174386: MHC class I antigen [K06751]
135173920: class II histocompatibility antigen, B-L beta chain-like [K06752]
135173921: class II histocompatibility antigen, B-L beta chain-like [K06752]
SEC61G (135189492): protein transport protein SEC61 subunit gamma and related proteins [K07342]
TUBA1B (135174328): (RefSeq) tubulin alpha-1B chain [K07374]
TUBA1A (135174347): (RefSeq) tubulin alpha-1A chain [K07374]
135174980: tubulin alpha-3 chain-like isoform X1 [K07374]
135174981: tubulin alpha-3 chain isoform X1 [K07374]
135176621: tubulin alpha-3 chain [K07374]
TUBA8 (135181586): (RefSeq) tubulin alpha-8 chain [K07374]
135186754: tubulin alpha-5 chain [K07374]
135186762: tubulin alpha-5 chain-like [K07374]
135191300: tubulin alpha-8 chain [K07374]
TUBB6 (135178884): (RefSeq) tubulin beta-6 chain [K07375]
TUBB3 (135184420): (RefSeq) LOW QUALITY PROTEIN: tubulin beta-3 chain [K07375]
135184903: tubulin beta-1 chain-like [K07375]
135184905: tubulin beta-2 chain [K07375]
TUBB1 (135188488): (RefSeq) tubulin beta-1 chain isoform X1 [K07375]
TUBB4B (135190338): (RefSeq) tubulin beta-4B chain [K07375]
RAC2 (135181868): Ras-related C3 botulinum toxin substrate 2 [K07860]
RAB27A (135182938): Ras-related protein Rab-27A [K07885]
RAB5A (135188056): Ras-related protein Rab-5A [K07887]
RAB5C (135191791): Ras-related protein Rab-5C [K07889]
RAB7A (135182553): Ras-related protein Rab-7A [K07897; EC 3.6.5.2]
RAB7B (135191329): Ras-related protein Rab-7B [K07898]
135184211: cytochrome b-245, alpha polypeptide [K08009]
NCF2 (135177915): neutrophil cytosolic factor 2 [K08010]
NCF1 (135187356): neutrophil cytosolic factor 1 [K08011]
NCF4 (135181875): neutrophil cytosolic factor 4 [K08012]
CANX (135185389): calnexin [K08054]
PIK3R4 (135187929): phosphoinositide-3-kinase, regulatory subunit 4 [K08333; EC 2.7.11.1]
BECN1 (135191626): beclin [K08334]
ATG12 (135193118): ubiquitin-like protein ATG12 [K08336]
ATG7 (135182346): ubiquitin-like modifier-activating enzyme ATG7 [K08337]
ATG5 (135189643): autophagy-related protein 5 [K08339]
GABARAPL1 (135182114): GABA(A) receptor-associated protein [K08341]
GABARAPL2 (135184458): GABA(A) receptor-associated protein [K08341]
ATG4C (135177272): cysteine protease ATG4 [K08342; EC 3.4.22.-]
ATG4A (135184010): cysteine protease ATG4 [K08342; EC 3.4.22.-]
ATG4B (135186879): cysteine protease ATG4 [K08342; EC 3.4.22.-]
ATG3 (135175305): ubiquitin-like-conjugating enzyme ATG3 [K08343]
STX7 (135189586): syntaxin 7 [K08488]
STX18 (135179538): syntaxin 18 [K08492]
SNAP23 (135176952): synaptosomal-associated protein 23 [K08508]
VAMP7 (135183938): vesicle-associated membrane protein 7 [K08515]
SEC22B (135177358): vesicle transport protein SEC22 [K08517]
SEC61B (135178824): protein transport protein SEC61 subunit beta [K09481]
135176572: pulmonary surfactant-associated protein A-like [K10067]
135176573: pulmonary surfactant-associated protein A-like [K10067]
M6PR (135175393): cation-dependent mannose-6-phosphate receptor [K10089]
135190156: ficolin [K10104]
135178432: toll-like receptor 2 type-1 [K10159]
135178434: toll-like receptor 2 type-2 [K10159]
TLR4 (135190105): toll-like receptor 4 [K10160]
135178005: toll-like receptor 6 [K10169]
DYNC1H1 (135190202): (RefSeq) cytoplasmic dynein 1 heavy chain 1 [K10413]
DYNC2H1 (135189914): (RefSeq) cytoplasmic dynein 2 heavy chain 1 isoform X1 [K10414]
DYNC1I2 (135185758): (RefSeq) cytoplasmic dynein 1 intermediate chain 2 isoform X1 [K10415]
DYNC1I1 (135187926): (RefSeq) cytoplasmic dynein 1 intermediate chain 1 isoform X1 [K10415]
DYNC1LI2 (135184304): (RefSeq) cytoplasmic dynein 1 light intermediate chain 2 [K10416]
DYNC1LI1 (135189348): (RefSeq) cytoplasmic dynein 1 light intermediate chain 1 [K10416]
DYNC2LI1 (135183426): (RefSeq) cytoplasmic dynein 2 light intermediate chain 1 isoform X1 [K10417]
DYNLL2 (135187305): (RefSeq) dynein light chain 2, cytoplasmic isoform X1 [K10418]
135188811: dynein light chain 1, cytoplasmic [K10418]
135188840: dynein light chain 1, cytoplasmic-like [K10418]
DYNLRB2 (135184195): (RefSeq) dynein light chain roadblock-type 2 [K10419]
DYNLRB1 (135188370): (RefSeq) dynein light chain roadblock-type 1 [K10419]
DYNLT3 (135179875): (RefSeq) dynein light chain Tctex-type 3 [K10420]
DYNLT1 (135189220): (RefSeq) dynein light chain Tctex-type 1 [K10420]
DCTN2 (135174460): (RefSeq) dynactin subunit 2 [K10424]
DCTN3 (135173467): (RefSeq) dynactin subunit 3 [K10425]
DCTN4 (135185360): (RefSeq) dynactin subunit 4 isoform X1 [K10426]
DCTN5 (135180676): (RefSeq) dynactin subunit 5 [K10427]
DCTN6 (135178687): (RefSeq) dynactin subunit 6 [K10428]
MAP1LC3C (135183530): (RefSeq) microtubule-associated proteins 1A\/1B light chain 3C [K10435]
MAP1LC3B (135184381): (RefSeq) microtubule-associated proteins 1A\/1B light chain 3B [K10435]
MAP1LC3A (135188395): (RefSeq) microtubule-associated proteins 1A\/1B light chain 3A [K10435]
MPO (135187496): myeloperoxidase [K10789; EC 1.11.2.2]
SEC61A2 (135174947): protein transport protein SEC61 subunit alpha [K10956]
SEC61A1 (135182563): protein transport protein SEC61 subunit alpha [K10956]
ANPEP (135183066): aminopeptidase N [K11140; EC 3.4.11.2]
HGS (135179246): hepatocyte growth factor-regulated tyrosine kinase substrate [K12182]
EEA1 (135181654): early endosome antigen 1 [K12478]
NOS1 (135188970): nitric-oxide synthase, brain [K13240; EC 1.14.13.39]
135187063: vesicle-associated membrane protein 2 [K13504]
VAMP3 (135190574): vesicle-associated membrane protein 3 [K13505]
STX12 (135190976): syntaxin 12/13 [K13813]
RILP (135187703): Rab-interacting lysosomal protein [K13883]
MARCO (135181277): macrophage receptor with collagenous structure [K13884]
SCARB1 (135188607): scavenger receptor class B, member 1 [K13885]
ACTR1A (135175985): (RefSeq) alpha-centractin [K16575]
ACTR10 (135179209): (RefSeq) actin-related protein 10 [K16576]
THBS1 (135177517): thrombospondin 1 [K16857]
ATG16L1 (135187010): autophagy-related protein 16-1 [K17890]
RUBCN (135187099): run domain Beclin-1 interacting and cysteine-rich containing protein [K19330]
RABGEF1 (135187255): Rab5 GDP/GTP exchange factor [K20131]
OSBPL2 (135188212): oxysterol-binding protein-related protein 1/2 [K20174]
OSBPL1A (135189970): oxysterol-binding protein-related protein 1/2 [K20174]
VPS11 (135191147): vacuolar protein sorting-associated protein 11 [K20179]
VPS16 (135179443): vacuolar protein sorting-associated protein 16 [K20180]
VPS18 (135176648): vacuolar protein sorting-associated protein 18 [K20181]
VPS33A (135188624): vacuolar protein sorting-associated protein 33A [K20182]
VPS39 (135176896): Vam6/Vps39-like protein vacuolar protein sorting-associated protein 39 [K20183]
VPS41 (135189340): vacuolar protein sorting-associated protein 41 [K20184]
MON1A (135182391): vacuolar fusion protein MON1 [K20195]
UVRAG (135175861): UV radiation resistance-associated gene protein [K21249]
CYBB (135179877): NADPH oxidase 2 [K21421; EC 1.-.-.-]
HVCN1 (135189056): voltage-gated hydrogen channel 1 [K22644]
135185045: T-cell immunoglobulin and mucin domain-containing protein 4 [K26936]
CCZ1 (135180912): vacuolar fusion protein CCZ1, animal type [K27045]
GAPVD1 (135190337): GTPase-activating protein and VPS9 domain-containing protein 1 [K27566]

The pathway described above: Phagosome - Pogoniulus pusillus (red-fronted tinkerbird)
KEGG pathway ppus04145
Class: Cellular Processes > Transport and catabolism
